3-deoxy-D-manno-octulosonate biosynthesis in Geomesophilobacter sediminis

Class: Carbohydrate biosynthesis. Proteins placed by automatic annotation (unreviewed entries).

Sub-pathway: 3-deoxy-D-manno-octulosonate from D-ribulose 5-phosphate
Step 2 of 3: 3-deoxy-8-phosphooctulonate synthase (EC 2.5.1.55). Genes: kdsA (JFN93_00375, A0A8J7IYX7)
  D-arabinose 5-phosphate + phosphoenolpyruvate + H2O = 3-deoxy-alpha-D-manno-2-octulosonate-8-phosphate + phosphate [RHEA:14053]
